NAD(+) biosynthesis in Rothia koreensis

Class: Cofactor biosynthesis. Proteins placed by automatic annotation (unreviewed entries).

Sub-pathway: nicotinate D-ribonucleotide from nicotinate
Step 1 of 1: nicotinate phosphoribosyltransferase (EC 6.3.4.21). Genes: GMA10_02455 (A0A7K1LFX8)
  5-phospho-alpha-D-ribose 1-diphosphate + nicotinate + ATP + H2O = nicotinate beta-D-ribonucleotide + ADP + phosphate + diphosphate [RHEA:36163]

Sub-pathway: deamido-NAD(+) from nicotinate D-ribonucleotide
Step 1 of 1: nicotinate-nucleotide adenylyltransferase (EC 2.7.7.18). Genes: nadD (GMA10_03285, A0A7K1LGC1)
  nicotinate beta-D-ribonucleotide + ATP + H(+) = deamido-NAD(+) + diphosphate [RHEA:22860]

Sub-pathway: NAD(+) from deamido-NAD(+) (ammonia route)
Step 1 of 1: NAD(+) synthase (EC 6.3.1.5). Genes: nadE (GMA10_12075, A0A7M3SVX0)
  deamido-NAD(+) + NH4(+) + ATP = AMP + diphosphate + NAD(+) + H(+) [RHEA:21188]
